Organism: Columba livia. Proteins placed by automatic annotation (unreviewed entries).

Sub-pathway: D-glyceraldehyde 3-phosphate and beta-D-fructose 6-phosphate from D-ribose 5-phosphate and D-xylulose 5-phosphate (non-oxidative stage)
Step 2 of 3: transaldolase (EC 2.2.1.2). Genes: TALDO1 (A306_00012042, A0A2I0LQ53)
  D-sedoheptulose 7-phosphate + D-glyceraldehyde 3-phosphate = D-erythrose 4-phosphate + beta-D-fructose 6-phosphate [RHEA:17053]

Sub-pathway: D-ribulose 5-phosphate from D-glucose 6-phosphate (oxidative stage)
Step 2 of 3: 6-phosphogluconolactonase (EC 3.1.1.31); glucose-6-phosphate dehydrogenase (NADP(+)) (EC 1.1.1.49); glucose-6-phosphate dehydrogenase [NAD(P)(+)] (EC 1.1.1.363); glucose 1-dehydrogenase [NAD(P)(+)] (EC 1.1.1.47). Genes: H6PD (A306_00006122, A0A2I0M2Z4)
  6-phospho-D-glucono-1,5-lactone + H2O = 6-phospho-D-gluconate + H(+) [RHEA:12556]
  D-glucose 6-phosphate + NADP(+) = 6-phospho-D-glucono-1,5-lactone + NADPH + H(+) [RHEA:15841]
  D-glucose 6-phosphate + NAD(+) = 6-phospho-D-glucono-1,5-lactone + NADH + H(+) [RHEA:38215]
  D-glucosamine 6-phosphate + NADP(+) = 2-amino-2-deoxy-6-phospho-D-glucono-1,5-lactone + NADPH + 2 H(+) [RHEA:62088]
  D-glucose + NAD(+) = D-glucono-1,5-lactone + NADH + H(+) [RHEA:14293]
  D-glucose 6-sulfate + NADP(+) = 6-sulfo-D-glucono-1,5-lactone + NADPH + H(+) [RHEA:62080]
  D-galactose 6-phosphate + NADP(+) = 6-phospho-D-galactono-1,5-lactone + NADPH + H(+) [RHEA:62072]
  2-deoxy-D-glucose 6-phosphate + NAD(+) = 2-deoxy-6-phospho-D-glucono-1,5-lactone + NADH + H(+) [RHEA:62064]
  D-galactose 6-phosphate + NAD(+) = 6-phospho-D-galactono-1,5-lactone + NADH + H(+) [RHEA:62076]
  D-glucose + NADP(+) = D-glucono-1,5-lactone + NADPH + H(+) [RHEA:14405]
  2-deoxy-D-glucose 6-phosphate + NADP(+) = 2-deoxy-6-phospho-D-glucono-1,5-lactone + NADPH + H(+) [RHEA:62068]
Step 3 of 3: phosphogluconate dehydrogenase (NADP(+)-dependent, decarboxylating) (EC 1.1.1.44). Genes: PGD (A306_00006134, A0A2I0M3D0)
  6-phospho-D-gluconate + NADP(+) = D-ribulose 5-phosphate + CO2 + NADPH [RHEA:10116]

Not placed at a step:
Other members. Genes: RPIA (A306_00003315, A0A2I0MN39)

Pathway: pentose phosphate pathway (carbohydrate degradation) in Columba livia.
